Acarbose and validamycin biosynthesis - Nitratireductor kimnyeongensis
KEGG pathway nki00525
Organism: Nitratireductor kimnyeongensis (Prokaryotes > Bacteria > Alphaproteobacteria > Nitratireductor)
Projected from a reference pathway through KEGG orthologs, so not all of it need apply to this organism.
Only part of this genome's gene assignments is listed here.
Class: Metabolism > Biosynthesis of other secondary metabolites

Reactions
  dTDP-glucose => dTDP-4-oxo-6-deoxy-D-glucose. dTDP-glucose <=> dTDP-4-oxo-6-deoxy-D-glucose + H2O (R06513, EC 4.2.1.46). Catalysed by dTDP-glucose 4,6-dehydratase: KW403_01380.
